One subsystem of EMBL GEMs Geodermatophilus soli DSM 45843, a genome-scale metabolic model of Geodermatophilus soli DSM 45843: 7 reactions and 7 genes.
The model file names no subsystems; reactions are grouped by the subsystem or pathway that their identifiers have in BiGG, VMH, KEGG or MetaCyc, so a group may be only a fragment of its pathway.

reaction | equation | compartment | EC | gene rule | PMID
4 hydroxyphenylacetate 3 monooxygenase FADH2 | FADH2 + O2 + 4-Hydroxyphenylacetate => FAD + H2O + 3-4-Dihydroxyphenylacetate | cytosol | 1.14.14.9 | WP_091241892.1 or WP_091247638.1 | -
3 4 dihydroxyphenylacetate 2 3 dioxygenase | O2 + 3-4-Dihydroxyphenylacetate => H+ + 2-Hydroxy-5-carboxymethylmuconate-Semialdehyde | cytosol | 1.13.11.15 | - | -
4 carboxy 2 hydroxymuconate 6 semialdehyde dehydrogenase | H2O + NAD+ + 2-Hydroxy-5-carboxymethylmuconate-Semialdehyde => 2 H+ + NADH + 5-Carboxymethyl-2-hydroxymuconate | cytosol | 1.2.1.60 | - | -
4 hydroxyphenylacetate 3 monooxygenase nadh | H+ + NADH + O2 + 4-Hydroxyphenylacetate => H2O + NAD+ + 3-4-Dihydroxyphenylacetate | cytosol | 1.14.14.9 | WP_091241892.1 or WP_091247638.1 or WP_091247641.1 | -
5 carboxy 2 oxohept 3 enedioate decarboxylation | H+ + 5-Carboxy-2-oxohept-3-enedioate => CO2 + 2-Hydroxyhepta-2-4-dienedioate | cytosol | - | WP_091242680.1 or WP_091244872.1 | -
2hh24dd hydratase | H2O + 2-Hydroxyhepta-2-4-dienedioate => 4-Hydroxy-2-ketopimelate | cytosol | - | WP_091246970.1 | -
4h2kpi Lyase | 4-Hydroxy-2-ketopimelate => Pyruvate + Succinic semialdehyde | cytosol | 4.1.2.52 | WP_091237749.1 | -

Genes: WP_091246970.1, WP_091237749.1, WP_091241892.1, WP_091247638.1, WP_091247641.1, WP_091242680.1, WP_091244872.1

Subsystem: 4 hydroxyphenylacetate catabolism